MapMan bin: RNA processing > RNA modification > pseudouridylation
Species: Micromonas commoda
Database: MapMan bin assignment (PLAZA 5.0)
Identifier: 16.5.3
Parent bin: RNA processing > RNA modification
Child terms with annotated genes: RNA processing > RNA modification > pseudouridylation > tRNA pseudouridine synthase (TruA) (4); RNA processing > RNA modification > pseudouridylation > tRNA pseudouridine synthase (TruB) (1); RNA processing > RNA modification > pseudouridylation > tRNA pseudouridine synthase (TruD) (1); RNA processing > RNA modification > pseudouridylation > dual-specificity tRNA/rRNA pseudouridine synthase (RluA) (3); RNA processing > RNA modification > pseudouridylation > tRNA pseudouridine synthase (Pus10) (1)

RNA processing > RNA modification > pseudouridylation > tRNA pseudouridine synthase (TruA) (4):
- MCO08G183
- MCO10G057
- MCO12G479
- MCO13G233

RNA processing > RNA modification > pseudouridylation > tRNA pseudouridine synthase (TruB) (1):
MCO16G576

RNA processing > RNA modification > pseudouridylation > tRNA pseudouridine synthase (TruD) (1):
MCO09G788

RNA processing > RNA modification > pseudouridylation > dual-specificity tRNA/rRNA pseudouridine synthase (RluA) (3):
MCO02G106, MCO01G778, MCO09G033

RNA processing > RNA modification > pseudouridylation > tRNA pseudouridine synthase (Pus10) (1):
MCO16G112
